PPP1R11: predicted functional interactions
Reactome functional interaction network. Organism: Homo sapiens.

- PPP1R11 has a predicted functional interaction (classifier score) with NSFL1C (0.92), PPP1CA (0.91), PPP1R7 (0.90), VCP (0.89).